Bile acid metabolism in Enterococcus faecalis PC1 1
Subsystem of AGORA2 Enterococcus faecalis PC1 1, a genome-scale metabolic model of Enterococcus faecalis PC1 1, version 2.01. It holds 6 reactions and 7 genes.

- glycochenodeoxycholate + Water -> chenodeoxycholate + Glycine + proton in the extracellular space. Glycochenodeoxycholate hydrolysis by bile salt hydrolase (EC 3.5.1.24), encoded by 702448.3.2677.peg.
- glycocholate + Water -> Cholate + Glycine + proton in the extracellular space. Glycocholate hydrolysis by bile salt hydrolase (EC 3.5.1.24), encoded by 702448.3.2677.peg.
- Glycodeoxycholic Acid + Water -> deoxycholic acid + Glycine + proton in the extracellular space. Glycodeoxycholate hydrolysis by bile salt hydrolase (EC 3.5.1.24), encoded by WP_002357562.1 or WP_002398986.1 or WP_002366997.1 or WP_002365033.1 or WP_002364519.1 or WP_002391265.1.
- Water + taurochenodeoxycholate -> chenodeoxycholate + proton + Taurine in the extracellular space. Taurochenodeoxycholate hydrolysis by bile salt hydrolase (EC 3.5.1.24, EC 3.5.1.74), encoded by 702448.3.2677.peg.
- Water + taurocholate -> Cholate + proton + Taurine in the extracellular space. Taurocholate hydrolysis by bile salt hydrolase (EC 3.5.1.24), encoded by 702448.3.2677.peg.
- Water + Taurodeoxycholic acid -> deoxycholic acid + Taurine in the extracellular space. Taurodeoxycholate hydrolysis by bile salt hydrolase (EC 3.5.1.24), encoded by WP_002364519.1 or WP_002391265.1 or WP_002398986.1 or WP_002357562.1 or WP_002365033.1 or WP_002366997.1.

Genes: 702448.3.2677.peg, WP_002357562.1, WP_002398986.1, WP_002366997.1, WP_002365033.1, WP_002364519.1, WP_002391265.1